Lipid metabolism > glycerolipid synthesis > phosphatidylglycerol
Chondrus crispus, MapMan bin assignment (Mercator4 X4, Ensembl Plants 39)

Identifier: 5.2.5
Parent bin: Lipid metabolism > glycerolipid synthesis
Child terms with annotated genes: Lipid metabolism > glycerolipid synthesis > phosphatidylglycerol > CDP-diacylglycerol synthase (2); Lipid metabolism > glycerolipid synthesis > phosphatidylglycerol > phosphatidylglycerophosphate synthase (1)

Lipid metabolism > glycerolipid synthesis > phosphatidylglycerol > CDP-diacylglycerol synthase (2):
CHC_T00009577001, CHC_T00010117001

Lipid metabolism > glycerolipid synthesis > phosphatidylglycerol > phosphatidylglycerophosphate synthase (1):
- CHC_T00009507001 (CDP-diacylglycerol/glycerol-3-phosphate 3-phosphatidyltransferase)
